L-phenylalanine biosynthesis in Streptomyces xiamenensis

Class: Amino-acid biosynthesis. Proteins placed by automatic annotation (unreviewed entries).

Sub-pathway: phenylpyruvate from prephenate
Step 1 of 1: prephenate dehydratase (EC 4.2.1.51). Genes: SXIM_26100 (A0A0F7FVT2)
  prephenate + H(+) = 3-phenylpyruvate + CO2 + H2O [RHEA:21648]
